Organism: Schrenkiella parvula
Source: MapMan bin assignment (PLAZA 5.0)

Genes assigned to this bin (2):
- Sp5g03440
- Sp4g25840

MapMan bin: RNA processing > pre-mRNA splicing > U2-type-intron-specific major spliceosome > U5 small nuclear ribonucleoprotein particle (snRNP) > protein factor (snRNP40/U5-40kDa)
Identifier: 16.2.1.4.3
Parent bin: RNA processing > pre-mRNA splicing > U2-type-intron-specific major spliceosome > U5 small nuclear ribonucleoprotein particle (snRNP)
